A KEGG organism pathway
Organism: Dechloromonas denitrificans (Prokaryotes > Bacteria > Betaproteobacteria > Dechloromonas)
Derived from the reference map by orthology, which does not show that the pathway is active here.

## Genes
  KI615_01550: CoA transferase [K01796; EC 5.1.99.4]
  KI615_01510: AMP-binding protein [K01897; EC 6.2.1.3]
  KI615_09300: long-chain-fatty-acid--CoA ligase [K01897; EC 6.2.1.3]
  nudC (KI615_04115): NAD(+) diphosphatase [K03426; EC 3.6.1.22]
  icd (KI615_15860): NADP-dependent isocitrate dehydrogenase [K00031; EC 1.1.1.42]
  KI615_18890: NADP-dependent isocitrate dehydrogenase [K00031; EC 1.1.1.42]
  KI615_00435: hydroxymethylglutaryl-CoA lyase [K01640; EC 4.1.3.4]
  KI615_18555: catalase [K03781; EC 1.11.1.6]
  KI615_13915: superoxide dismutase family protein [K04565; EC 1.15.1.1]
  KI615_06495: superoxide dismutase [Fe] [K04564; EC 1.15.1.1]

The pathway described above: Peroxisome - Dechloromonas denitrificans
KEGG pathway dden04146
Class: Cellular Processes > Transport and catabolism
